A KEGG organism pathway
Organism: Candidatus Nitrosotenuis chungbukensis (Prokaryotes > Archaea > Nitrososphaerota > Nitrosotenuis)
Projected from a reference pathway through KEGG orthologs, so not all of it need apply to this organism.

Reactions:
* Succinate + Quinone => Fumarate + Hydroquinone. Quinone + Succinate <=> Hydroquinone + Fumarate (R02164, EC 1.3.5.1). Catalysed by succinate dehydrogenase iron-sulfur subunit: QVH35_01490; succinate dehydrogenase cytochrome b subunit: QVH35_01500.
* Ubiquinone + NADH + H+ => Ubiquinol + NAD+. Ubiquinone + NADH + H+ + 4 H+ <=> Ubiquinol + NAD+ + 4 H+ (R11945, EC 7.1.1.2). Catalysed by NADH-quinone oxidoreductase subunit A: QVH35_01375; NADH-quinone oxidoreductase subunit H: QVH35_01350; NADH-quinone oxidoreductase subunit I: QVH35_01340; NADH-quinone oxidoreductase subunit L: QVH35_01320; NADH-quinone oxidoreductase subunit M: QVH35_01325; NADH-quinone oxidoreductase subunit N: QVH35_01315.

Other genes on the map:
* QVH35_04885: UbiA family prenyltransferase [K02257; EC 2.5.1.141]
* QVH35_02090: cupredoxin domain-containing protein [K02275; EC 7.1.1.9]
* QVH35_04015: V-type ATP synthase subunit A [K02117; EC 7.1.2.2, 7.2.2.1]
* QVH35_04020: V-type ATP synthase subunit B [K02118]
* QVH35_11285: V-type ATPase subunit [K02119]
* QVH35_04025: V-type ATP synthase subunit D [K02120]
* QVH35_04010: V-type ATP synthase subunit E family protein [K02121]
* QVH35_10500: V-type ATP synthase subunit F [K02122]
* QVH35_04540: hypothetical protein [K02107]
* QVH35_04035: ATP synthase subunit C [K02124]

The pathway described above: Oxidative phosphorylation - Candidatus Nitrosotenuis chungbukensis
KEGG pathway nck00190
Class: Metabolism > Energy metabolism
